MapMan bin: Protein homeostasis > autophagy > phagophore expansion > ATG8-binding cargo receptor activities > cargo receptor protein (PUX7/8/9/13)
Species: Actinidia chinensis
Database: MapMan bin assignment (PLAZA 5.0)
Identifier: 19.3.3.1.4
Parent bin: Protein homeostasis > autophagy > phagophore expansion > ATG8-binding cargo receptor activities

Genes assigned to this bin (4):
Actinidia02037, Actinidia12423, Actinidia14527, Actinidia37468
